Protein biosynthesis > translation elongation > eEF2 mRNA-translocation factor activity > regulatory eEF2 diphthamide-modification
Eucalyptus grandis, MapMan bin assignment (PLAZA 5.0)

Identifier: 17.5.2.2
Parent bin: Protein biosynthesis > translation elongation > eEF2 mRNA-translocation factor activity
Child terms with annotated genes: Protein biosynthesis > translation elongation > eEF2 mRNA-translocation factor activity > regulatory eEF2 diphthamide-modification > diphthamide biosynthesis protein (DPH1) (1); Protein biosynthesis > translation elongation > eEF2 mRNA-translocation factor activity > regulatory eEF2 diphthamide-modification > diphthamide biosynthesis protein (DPH2) (1); Protein biosynthesis > translation elongation > eEF2 mRNA-translocation factor activity > regulatory eEF2 diphthamide-modification > diphthamide biosynthesis chaperone (DPH3) (2); Protein biosynthesis > translation elongation > eEF2 mRNA-translocation factor activity > regulatory eEF2 diphthamide-modification > diphthamide biosynthesis co-chaperone (DPH4) (1); Protein biosynthesis > translation elongation > eEF2 mRNA-translocation factor activity > regulatory eEF2 diphthamide-modification > diphthine methyl ester synthase (DPH5) (1); Protein biosynthesis > translation elongation > eEF2 mRNA-translocation factor activity > regulatory eEF2 diphthamide-modification > diphthamide synthetase (DPH6) (2); Protein biosynthesis > translation elongation > eEF2 mRNA-translocation factor activity > regulatory eEF2 diphthamide-modification > diphthine amidation accessory protein (DPH7) (3)

Protein biosynthesis > translation elongation > eEF2 mRNA-translocation factor activity > regulatory eEF2 diphthamide-modification > diphthamide biosynthesis protein (DPH1) (1):
- LOC104452750 (2-(3-amino-3-carboxypropyl)histidine synthase subunit 1)

Protein biosynthesis > translation elongation > eEF2 mRNA-translocation factor activity > regulatory eEF2 diphthamide-modification > diphthamide biosynthesis protein (DPH2) (1):
- LOC104442691 (2-(3-amino-3-carboxypropyl)histidine synthase subunit 2)

Protein biosynthesis > translation elongation > eEF2 mRNA-translocation factor activity > regulatory eEF2 diphthamide-modification > diphthamide biosynthesis chaperone (DPH3) (2):
- LOC104425564 (uncharacterized LOC104425564)
- LOC104446855 (uncharacterized LOC104446855)

Protein biosynthesis > translation elongation > eEF2 mRNA-translocation factor activity > regulatory eEF2 diphthamide-modification > diphthamide biosynthesis co-chaperone (DPH4) (1):
LOC104447908

Protein biosynthesis > translation elongation > eEF2 mRNA-translocation factor activity > regulatory eEF2 diphthamide-modification > diphthine methyl ester synthase (DPH5) (1):
LOC104448830

Protein biosynthesis > translation elongation > eEF2 mRNA-translocation factor activity > regulatory eEF2 diphthamide-modification > diphthamide synthetase (DPH6) (2):
- Eucgr.B02424
- LOC104432545 (diphthine--ammonia ligase)

Protein biosynthesis > translation elongation > eEF2 mRNA-translocation factor activity > regulatory eEF2 diphthamide-modification > diphthine amidation accessory protein (DPH7) (3):
- Eucgr.C01244
- Eucgr.H00387
- LOC104456253 (diphthine methyltransferase homolog)
